L-isoleucine biosynthesis in Polarella glacialis

Class: Amino-acid biosynthesis. Proteins placed by automatic annotation (unreviewed entries).

Sub-pathway: 2-oxobutanoate from L-threonine
Step 1 of 1: threonine ammonia-lyase (EC 4.3.1.19). Genes: PGLA1383_LOCUS28243 (A0A813FA59)
  L-threonine = 2-oxobutanoate + NH4(+) [RHEA:22108]

Sub-pathway: L-isoleucine from 2-oxobutanoate
Step 3 of 4: dihydroxy-acid dehydratase (EC 4.2.1.9). Genes: PGLA1383_LOCUS50353 (A0A813H9F6)
  (2R)-2,3-dihydroxy-3-methylbutanoate = 3-methyl-2-oxobutanoate + H2O [RHEA:24809]
  (2R,3R)-2,3-dihydroxy-3-methylpentanoate = (S)-3-methyl-2-oxopentanoate + H2O [RHEA:27694]

Not placed at a step:
Other members. Genes: PGLA1383_LOCUS32897 (A0A813FP27), PGLA1383_LOCUS32396 (A0A813FR57)
